D-gluconate degradation in Rhinoptilus africanus

Class: Carbohydrate acid metabolism. Proteins placed by automatic annotation (unreviewed entries).

Member: gluconokinase (EC 2.7.1.12). Genes: Idnk (RHIAFR_R11500, A0A7L1IHD0)
  D-gluconate + ATP = 6-phospho-D-gluconate + ADP + H(+) [RHEA:19433]
